Organism: Oryza sativa Kitaake
Source: MapMan bin assignment (PLAZA 5.0)

Genes assigned to this bin (1):
- OsKitaake03g396700

MapMan bin: Protein modification > glycosylation > N-linked glycosylation > DPMS dolichol-phosphate-mannose synthase complex > catalytic component DPMS1
Identifier: 18.1.1.2.1
Parent bin: Protein modification > glycosylation > N-linked glycosylation > DPMS dolichol-phosphate-mannose synthase complex
